Pathway: Inflammatory mediator regulation of TRP channels - Rhinolophus ferrumequinum (greater horseshoe bat)
KEGG pathway rfq04750
Organism: Rhinolophus ferrumequinum (greater horseshoe bat) (Eukaryotes > Animals > Mammals > Chiroptera)
The steps and any description are KEGG's general ones. This genome's genes are matched to them by orthology.
Class: Organismal Systems > Sensory system

## Interactions and regulation (reference wiring, genes placed by orthology)
  Key: -> activation, -| inhibition, => induced expression, =| repressed expression, --- binding, -+- dissociation, ..> indirect effect, -/- lost interaction, ... state change.
  Prostaglandin E2 -> PTGER2/PTGER4
  PTGER2/PTGER4 -> GNAS/117015708 [GNAS]
  GNAS/117015708 [GNAS] -> ADCY1 group (ADCY1, ADCY2, ADCY3, ADCY4, ADCY5, ADCY6, ADCY7, ADCY8, ADCY9)
  ADCY1 group -> 3',5'-Cyclic AMP
  3',5'-Cyclic AMP -> PRKACB/PRKACA
  PRKACB/PRKACA -> TRPV1 (phosphorylation)
  PRKACB/PRKACA -> TRPV4 (indirect effect)
  PRKACB/PRKACA -| TRPM8 (indirect effect)
  Serotonin -> HTR2A/HTR2B/HTR2C
  HTR2A/HTR2B/HTR2C -> GNAQ
  GNAQ -> PLA2G4A group (PLA2G4A, PLA2G4F, PLA2G4E, PLA2G4D, PLA2G6); PLCB1 group (PLCB1, PLCB4, PLCB2, PLCB3)
  PLA2G4A group -> Arachidonate
  PLCB1 group -> D-myo-Inositol 1,4,5-trisphosphate; Diacylglycerol
  D-myo-Inositol 1,4,5-trisphosphate -> ITPR1/ITPR2/ITPR3
  Diacylglycerol -> PRKCE
  PRKCE -> PPP1CC/PPP1CA/PPP1CB; TRPV1
  PRKCE -> TRPA1 (phosphorylation)
  PPP1CC/PPP1CA/PPP1CB -| TRPM8 (dephosphorylation)
  KNG1/117036298 [KNG] -> BDKRB1/BDKRB2
  BDKRB1/BDKRB2 -> GNAQ
  PLA2G4A group -> Arachidonate/(5Z,7E,9E,14Z,17Z)-Icosapentaenoate; Lysophospholipid
  Arachidonate/(5Z,7E,9E,14Z,17Z)-Icosapentaenoate -| TRPM8
  Lysophospholipid -> TRPM8
  5,6-EET/8,9-EET -> TRPV4
  F2RL1 -> GNAQ
  Diacylglycerol -> PRKCA group (PRKCA, PRKCB, PRKCG, PRKCD, PRKCE, PRKCH, PRKCQ)
  PRKCA group -> TRPV4 (phosphorylation)
  Histamine -> HRH1
  HRH1 -> GNAQ
  ATP -> P2RY2
  P2RY2 -> GNAQ
  Calcium cation -> PRKCE; TRPA1
  12(S)-HPETE -> TRPV1
  H+ -> TRPV1; ASIC1 group (ASIC1, ASIC2, ASIC3, ASIC4, ASIC5)
  Calcium cation -> TRPV1; CALM1 group (CALM1, CALML4, CALML6, CALM2, CALM3, 117013546 [CALM], 117019182 [CALM], 117019237 [CALM])
  CALM1 group -> CAMK2B group (CAMK2B, CAMK2A, CAMK2G, CAMK2D)
  CAMK2B group -> TRPV1 (phosphorylation)
  Capsaicin -> TRPV1
  12(S)-HPETE/15(S)-HPETE/5(S)-HETE -> TRPV1
  Phorbol -> TRPV4
  IL1B -> IL1R1/IL1RAP
  IL1R1/IL1RAP -> MAP2K3/MAP2K6/117018399 [MAP2K3] (indirect effect)
  MAP2K3/MAP2K6/117018399 [MAP2K3] -> MAPK14 group (MAPK14, MAPK13, MAPK11, MAPK12, MAPK9, MAPK10, MAPK8, 117026302 [JNK])
  MAPK14 group -> TRPV1 (indirect effect)
  Resiniferatoxin -> TRPV1
  N-Arachidonyldopamine -> TRPV1
  Anandamide -> TRPV1
  Ethanol -> TRPV1
  IGF1 -> TRPV2
  (-)-Menthol -> TRPM8
  Icilin -> TRPM8
  1,8-Cineole -> TRPM8
  Cinnamaldehyde -> TRPA1
  Allyl isothiocyanate -> TRPA1
  Allicin -> TRPA1
  NGF -> NTRK1
  NTRK1 -> PLCG1/PLCG2; PIK3CD group (PIK3CD, PIK3CA, PIK3CB, PIK3R1, PIK3R3, PIK3R2)
  PIK3CD group -> PRKCD
  PRKCD -> SRC
  SRC -> TRPV1 (phosphorylation)
  TRPV1 -> TRPV1 (indirect effect)
  PLCG1/PLCG2 -> Diacylglycerol; D-myo-Inositol 1,4,5-trisphosphate
  PRKCE -> TRPV1 (phosphorylation)
  (+)-Camphor/(-)-Camphor -> TRPV3
  2-Aminoethyl diphenylborinate -> TRPV3
  Icilin -> TRPA1

## Genes
  ALOX12 (117013802): arachidonate 12-lipoxygenase, 12S-type isoform X1 [K00458; EC 1.13.11.31]
  PIK3CD (117027443): phosphatidylinositol 4,5-bisphosphate 3-kinase catalytic subunit delta isoform isoform X1 [K00922; EC 2.7.1.153]
  PIK3CA (117035064): phosphatidylinositol 4,5-bisphosphate 3-kinase catalytic subunit alpha isoform [K00922; EC 2.7.1.153]
  PIK3CB (117037029): phosphatidylinositol 4,5-bisphosphate 3-kinase catalytic subunit beta isoform [K00922; EC 2.7.1.153]
  PLCG1 (117015909): 1-phosphatidylinositol 4,5-bisphosphate phosphodiesterase gamma-1 isoform X1 [K01116; EC 3.1.4.11]
  117013546: calmodulin-1-like [K02183]
  117019182: calmodulin-like [K02183]
  117019237: calmodulin-like protein 3 [K02183]
  CALM1 (117022841): calmodulin-1 [K02183]
  CALML4 (117023064): LOW QUALITY PROTEIN: calmodulin-like protein 4 [K02183]
  CALML6 (117026472): calmodulin-like protein 6 [K02183]
  CALM2 (117033010): calmodulin-2 [K02183]
  CALM3 (117034856): calmodulin-3 [K02183]
  NGF (117014821): beta-nerve growth factor [K02582]
  PIK3R1 (117024531): phosphatidylinositol 3-kinase regulatory subunit alpha isoform X1 [K02649]
  PIK3R3 (117027160): phosphoinositide-3-kinase regulatory subunit alpha/beta/delta [K02649]
  PIK3R2 (117038261): phosphatidylinositol 3-kinase regulatory subunit beta isoform X1 [K02649]
  PRKCA (117012818): protein kinase C alpha type isoform X1 [K02677; EC 2.7.11.13]
  NTRK1 (117014296): high affinity nerve growth factor receptor [K03176; EC 2.7.10.1]
  117036298: kininogen-1-like isoform X1 [K03898]
  KNG1 (117036324): LOW QUALITY PROTEIN: kininogen-1 [K03898]
  BDKRB1 (117022850): B1 bradykinin receptor isoform X1 [K03915]
  BDKRB2 (117023958): B2 bradykinin receptor [K03916]
  HRH1 (117036598): histamine H1 receptor [K04149]
  HTR2A (117021040): 5-hydroxytryptamine receptor 2A [K04157]
  HTR2B (117025878): 5-hydroxytryptamine receptor 2B [K04157]
  HTR2C (117036590): LOW QUALITY PROTEIN: 5-hydroxytryptamine receptor 2C [K04157]
  F2RL1 (117025167): proteinase-activated receptor 2 [K04234]
  PTGER2 (117024228): prostaglandin E2 receptor EP2 subtype [K04259]
  PTGER4 (117024899): prostaglandin E2 receptor EP4 subtype [K04261]
  P2RY2 (117030481): P2Y purinoceptor 2 [K04269]
  PRKACB (117027001): cAMP-dependent protein kinase catalytic subunit beta isoform X1 [K04345; EC 2.7.11.11]
  PRKACA (117037860): cAMP-dependent protein kinase catalytic subunit alpha [K04345; EC 2.7.11.11]
  IL1R1 (117033297): interleukin-1 receptor type 1 [K04386]
  MAP2K3 (117013305): dual specificity mitogen-activated protein kinase kinase 3 isoform X1 [K04432; EC 2.7.12.2]
  117018399: dual specificity mitogen-activated protein kinase kinase 3 [K04432; EC 2.7.12.2]
  MAP2K6 (117013904): dual specificity mitogen-activated protein kinase kinase 6 isoform X1 [K04433; EC 2.7.12.2]
  MAPK9 (117016634): mitogen-activated protein kinase 9 isoform X1 [K04440; EC 2.7.11.24]
  MAPK10 (117022220): mitogen-activated protein kinase 10 isoform X1 [K04440; EC 2.7.11.24]
  117026302: mitogen-activated protein kinase 8-like [K04440; EC 2.7.11.24]
  MAPK8 (117035933): mitogen-activated protein kinase 8 isoform X1 [K04440; EC 2.7.11.24]
  MAPK14 (117016461): mitogen-activated protein kinase 14 isoform X1 [K04441; EC 2.7.11.24]
  MAPK13 (117020595): mitogen-activated protein kinase 13 [K04441; EC 2.7.11.24]
  MAPK11 (117029085): mitogen-activated protein kinase 11 isoform X1 [K04441; EC 2.7.11.24]
  MAPK12 (117029232): mitogen-activated protein kinase 12 isoform X1 [K04441; EC 2.7.11.24]
  CAMK2B (117012276): calcium/calmodulin-dependent protein kinase type II subunit beta isoform X1 [K04515; EC 2.7.11.17]
  CAMK2A (117016683): calcium/calmodulin-dependent protein kinase type II subunit alpha isoform X1 [K04515; EC 2.7.11.17]
  CAMK2G (117035828): calcium/calmodulin-dependent protein kinase type II subunit gamma isoform X1 [K04515; EC 2.7.11.17]
  CAMK2D (117038075): LOW QUALITY PROTEIN: calcium/calmodulin-dependent protein kinase type II subunit delta [K04515; EC 2.7.11.17]
  IL1B (117019267): interleukin-1 beta [K04519]
  GNAS (117015705): guanine nucleotide-binding protein G(s) subunit alpha isoforms XLas isoform X1 [K04632]
  117015708: neuroendocrine secretory protein 55 [K04632]
  GNAQ (117031869): guanine nucleotide-binding protein G(q) subunit alpha [K04634]
  IL1RAP (117036159): interleukin-1 receptor accessory protein isoform X1 [K04723]
  ASIC2 (117013753): acid-sensing ion channel 2 [K04828]
  ASIC1 (117028207): acid-sensing ion channel 1 [K04829]
  ASIC3 (117018284): acid-sensing ion channel 3 [K04830]
  ASIC4 (117025848): acid-sensing ion channel 4 [K04831]
  ASIC5 (117038239): acid-sensing ion channel 5 [K04832]
  ITPR1 (117037173): inositol 1,4,5-trisphosphate receptor type 1 isoform X1 [K04958]
  ITPR2 (117028439): inositol 1,4,5-trisphosphate receptor type 2 isoform X1 [K04959]
  ITPR3 (117020871): inositol 1,4,5-trisphosphate receptor type 3 [K04960]
  TRPV2 (117013187): transient receptor potential cation channel subfamily V member 2 [K04971]
  TRPV3 (117014105): transient receptor potential cation channel subfamily V member 3 [K04972]
  TRPV4 (117017889): transient receptor potential cation channel subfamily V member 4 [K04973]
  TRPM8 (117025496): transient receptor potential cation channel subfamily M member 8 [K04983]
  TRPA1 (117033906): transient receptor potential cation channel subfamily A member 1 [K04984]
  TRPV1 (117013125): transient receptor potential cation channel subfamily V member 1 [K05222]
  IGF1 (117028523): insulin-like growth factor I isoform X1 [K05459]
  SRC (117015911): proto-oncogene tyrosine-protein kinase Src isoform X1 [K05704; EC 2.7.10.2]
  PLCB1 (117015870): 1-phosphatidylinositol 4,5-bisphosphate phosphodiesterase beta-1 isoform X1 [K05858; EC 3.1.4.11]
  PLCB4 (117015942): 1-phosphatidylinositol 4,5-bisphosphate phosphodiesterase beta-4 isoform X1 [K05858; EC 3.1.4.11]
  PLCB2 (117024110): 1-phosphatidylinositol 4,5-bisphosphate phosphodiesterase beta-2 [K05858; EC 3.1.4.11]
  PLCB3 (117030619): 1-phosphatidylinositol 4,5-bisphosphate phosphodiesterase beta-3 [K05858; EC 3.1.4.11]
  PLCG2 (117034806): 1-phosphatidylinositol 4,5-bisphosphate phosphodiesterase gamma-2 [K05859; EC 3.1.4.11]
  PRKCD (117037221): protein kinase C delta type isoform X1 [K06068; EC 2.7.11.13]
  PPP1CC (117017501): serine/threonine-protein phosphatase PP1-gamma catalytic subunit [K06269; EC 3.1.3.16]
  PPP1CA (117029941): serine/threonine-protein phosphatase PP1-alpha catalytic subunit [K06269; EC 3.1.3.16]
  PPP1CB (117032986): serine/threonine-protein phosphatase PP1-beta catalytic subunit [K06269; EC 3.1.3.16]
  117036205: cytochrome P450 2C18-like [K07413; EC 1.14.14.1]
  117036207: cytochrome P450 2C21-like [K07413; EC 1.14.14.1]
  117036211: cytochrome P450 2C19-like [K07413; EC 1.14.14.1]
  117036262: cytochrome P450 2C18-like [K07413; EC 1.14.14.1]
  117036412: cytochrome P450 2C23-like [K07413; EC 1.14.14.1]
  117026547: cytochrome P450 2J2-like isoform X1 [K07418; EC 1.14.14.1, 1.14.14.73, 1.14.14.74, 1.14.14.75]
  117026565: cytochrome P450 2J2-like [K07418; EC 1.14.14.1, 1.14.14.73, 1.14.14.74, 1.14.14.75]
  117027269: cytochrome P450 2J2-like [K07418; EC 1.14.14.1, 1.14.14.73, 1.14.14.74, 1.14.14.75]
  117026835: cytochrome P450 4A11-like isoform X1 [K07425; EC 1.14.14.80]
  ADCY1 (117012305): adenylate cyclase type 1 isoform X1 [K08041; EC 4.6.1.1]
  ADCY2 (117025090): adenylate cyclase type 2 [K08042; EC 4.6.1.1]
  ADCY3 (117032856): adenylate cyclase type 3 isoform X1 [K08043; EC 4.6.1.1]
  ADCY4 (117024169): adenylate cyclase type 4 isoform X1 [K08044; EC 4.6.1.1]
  ADCY5 (117031053): adenylate cyclase type 5 isoform X1 [K08045; EC 4.6.1.1]
  ADCY6 (117028303): adenylate cyclase type 6 [K08046; EC 4.6.1.1]
  ADCY7 (117034378): adenylate cyclase type 7 isoform X1 [K08047; EC 4.6.1.1]
  ADCY8 (117033942): adenylate cyclase type 8 isoform X1 [K08048; EC 4.6.1.1]
  ADCY9 (117019474): adenylate cyclase type 9 [K08049; EC 4.6.1.1]
  PLA2G4A (117014282): cytosolic phospholipase A2 [K16342; EC 3.1.1.4]
  PLA2G4F (117022803): cytosolic phospholipase A2 zeta isoform X1 [K16342; EC 3.1.1.4]
  PLA2G4E (117022823): cytosolic phospholipase A2 epsilon [K16342; EC 3.1.1.4]
  PLA2G4D (117023696): cytosolic phospholipase A2 delta [K16342; EC 3.1.1.4]
  PLA2G6 (117029004): 85/88 kDa calcium-independent phospholipase A2 isoform X1 [K16343; EC 3.1.1.4]
  PRKCE (117033065): protein kinase C epsilon type isoform X1 [K18050; EC 2.7.11.13]
  PRKCH (117023065): protein kinase C eta type [K18051; EC 2.7.11.13]
  PRKCQ (117019234): protein kinase C theta type isoform X1 [K18052; EC 2.7.11.13]
  PRKCB (117019414): protein kinase C beta type isoform X1 [K19662; EC 2.7.11.13]
  PRKCG (117035150): protein kinase C gamma type [K19663; EC 2.7.11.13]
